Downregulation of TGF-beta receptor signaling

Organism: Mus musculus
Source: Reactome R-MMU-2173788; GO: negative regulation of transforming growth factor beta receptor signaling pathway (GO:0030512)

Inferred computationally, by protein orthology, from the curated human pathway; names of forms and residue numbers follow that pathway's proteins.

References, PMID: 14718519, 16027725, 11163210, 16061177, 19758997, 12519765, 22344298, 15781469, 9215638, 10757800, 11158580, 15496141, 14701756, 22045334, 11278251, 20129061, 9335507, 20061380, 12151385, 20937913, 10519551

Part of: TGF-beta receptor signaling activates SMADs

Steps, following the curated links (steps without a link are placed after those that make their inputs):

Step 1: SMURF2 binds SMAD2
Equation: Smurf2 + SMAD2 => SMAD2:SMURF2
Compartment: cytosol
Where:
  SMAD2:SMURF2 = complex of Smurf2, SMAD2
References, PMID: 11158580
Leads to: step 2

Step 2: SMURF2 ubiquitinates SMAD2
Equation: SMAD2:SMURF2 + ubiquitin => Ub-SMAD2 + Smurf2
Compartment: cytosol
Catalyst: SMAD2:SMURF2, ubiquitin-protein transferase activity (active unit: Smurf2) (EC 6.3.2.19)
Where:
  ubiquitin = any of Ubiquitin (Uba52), Ubiquitin (Ubb 1), Ubiquitin (Pps27a) (Rps27a), Rps27a(77-152), Ubiquitin (Ubc 1), Ubiquitin (Ubc 2), Ubiquitin (Ubc 3), Ubiquitin related 1 (Ubc r1), Ubiquitin (Ubc 4), Ubiquitin (Ubc 5), Ubiquitin (Ubc 6), Ubiquitin (Ubc 7), Ubiquitin (Ubc 8)
  Ub-SMAD2 = complex of SMAD2, ubiquitin
References, PMID: 11158580
Leads to: step 3

Step 3: Degradation of ubiquitinated SMAD2 (degradation)
Equation: Ub-SMAD2 => (degraded)
Compartment: cytosol
References, PMID: 22045334, 11158580

Step 4: MTMR4 binds phosphorylated SMAD2/3
Equation: p-2S-SMAD2,3 [cytosol] + MTMR4 [early endosome membrane] => p-2S-SMAD2/3:MTMR4 [early endosome membrane]
Where:
  p-2S-SMAD2,3 = any of p-S465,S467-SMAD2 (Smad2), p-S423,425-Smad3
  p-S465,S467-SMAD2 (Smad2): with O-phospho-L-serine at 465, O-phospho-L-serine at 467
  p-S423,425-Smad3: with O-phospho-L-serine at 423, O-phospho-L-serine at 425
  p-2S-SMAD2/3:MTMR4 = complex of p-2S-SMAD2,3, MTMR4
References, PMID: 20061380
Follows, from another pathway: Phosphorylated SMAD2/3 dissociates from TGFBR (in TGF-beta receptor signaling activates SMADs)
Leads to: step 5

Step 5: MTMR4 dephosphorylates SMAD2/3
Equation: H2O [cytosol] + p-2S-SMAD2/3:MTMR4 [early endosome membrane] => SMAD2,3 [cytosol] + MTMR4 [early endosome membrane] + Pi [cytosol]
Catalyst: p-2S-SMAD2/3:MTMR4 [early endosome membrane], protein serine/threonine phosphatase activity (active unit: MTMR4) (EC 3.1.3.16)
Where:
  SMAD2,3 = any of SMAD2, SMAD3
References, PMID: 20061380

Step 6: PMEPA1 sequesters unphosphorylated SMAD2/3
Equation: SMAD2,3 [cytosol] + PMEPA1 [plasma membrane] => SMAD2/3:PMEPA1 [plasma membrane]
Where:
  SMAD2/3:PMEPA1 = complex of SMAD2,3, PMEPA1
References, PMID: 20129061

Step 7: SMAD3 binds STUB1 (CHIP)
Equation: STUB1 + SMAD3 => SMAD3:STUB1
Compartment: cytosol
Where:
  SMAD3:STUB1 = complex of STUB1, SMAD3
References, PMID: 15781469, 14701756
Leads to: step 8

Step 8: STUB1 (CHIP) ubiquitinates SMAD3
Equation: ubiquitin + SMAD3:STUB1 => STUB1 + Ub-SMAD3
Compartment: cytosol
Catalyst: SMAD3:STUB1, ubiquitin-protein transferase activity (active unit: STUB1) (EC 6.3.2.19)
Where:
  Ub-SMAD3 = complex of SMAD3, ubiquitin
References, PMID: 15781469, 14701756
Leads to: step 9

Step 9: Degradation of ubiquitinated SMAD3 (degradation)
Equation: Ub-SMAD3 => (degraded)
Compartment: cytosol
References, PMID: 15781469, 14701756

Step 10: SMAD7 binds to SMURF2
Equation: Smad7 + SMURF2 => SMAD7:SMURF2
Compartment: nucleoplasm
Where:
  SMAD7:SMURF2 = complex of Smad7, SMURF2
References, PMID: 11163210, 16061177

Step 11: I-SMAD competes with SMAD2/3 for type I receptor (TGFBR1)
Equation: Smad7 [cytosol] + TGFB1:TGFBR2:p-TGFBR1 [plasma membrane] => TGFB1: p-TGFBR: I-SMAD7 [plasma membrane]
Where:
  TGFB1:TGFBR2:p-TGFBR1 = complex of TGFBR2 homodimer, p-TGFBR1, Dimeric TGFB1
  TGFBR2 homodimer = complex of 2 TGFBR2
  p-TGFBR1 = complex of 2 p-4S,T185,T186-TGFBR1 (Tgfbr1)
  p-4S,T185,T186-TGFBR1 (Tgfbr1): with O-phospho-L-serine at 165, O-phospho-L-threonine at 185, O-phospho-L-threonine at 186, O-phospho-L-serine at 187, O-phospho-L-serine at 189, O-phospho-L-serine at 191
  Dimeric TGFB1 = complex of 2 TGFB1
  TGFB1: p-TGFBR: I-SMAD7 = complex of Smad7, TGFB1:TGFBR2:p-TGFBR1
References, PMID: 9215638, 9335507

Step 12: BAMBI interferes with the interaction of type I receptor with type II receptor
Equation: Smad7 [cytosol] + BAMBI [plasma membrane] + TGFB1:TGFBR2:p-TGFBR1 [plasma membrane] => TGFB1: TGFBR2: p-TGFBR1: BAMBI: SMAD7 [plasma membrane]
Where:
  TGFB1: TGFBR2: p-TGFBR1: BAMBI: SMAD7 = complex of Smad7, BAMBI, TGFB1:TGFBR2:p-TGFBR1
References, PMID: 19758997, 10519551

Step 13: STRAP stabilizes interaction of activated TGF-beta receptor complex with SMAD7
Equation: TGFB1:p-TGFBR:STRAP [plasma membrane] + Smad7 [cytosol] => TGFB1: p-TGFBR: STRAP: SMAD7 [plasma membrane]
Where:
  TGFB1:p-TGFBR:STRAP = complex of Strap, TGFB1:TGFBR2:p-TGFBR1
  TGFB1: p-TGFBR: STRAP: SMAD7 = complex of TGFB1:p-TGFBR:STRAP, Smad7
References, PMID: 10757800

Step 14: PMEPA1 sequesters phosphorylated SMAD2/3
Equation: PMEPA1 [early endosome membrane] + p-2S-SMAD2,3 [cytosol] => p-2S-SMAD2/3:PMEPA1 [early endosome membrane]
Where:
  p-2S-SMAD2/3:PMEPA1 = complex of PMEPA1, p-2S-SMAD2,3
References, PMID: 20129061
Follows, from another pathway: Phosphorylated SMAD2/3 dissociates from TGFBR (in TGF-beta receptor signaling activates SMADs)

Step 15: Degradation of TGF-beta receptor complex (degradation)
Equation: TGFB1:TGFBR2:Ub-p-TGFBR1:Ub-SMAD7 => (degraded)
Compartment: plasma membrane
Where:
  TGFB1:TGFBR2:Ub-p-TGFBR1:Ub-SMAD7 = complex of TGFB1: p-TGFBR: I-SMAD7, 2 ubiquitin
References, PMID: 11163210, 11278251, 15496141

Members (16): Bambi, Mtmr4, Pmepa1, Rps27a, Smad2, Smad3, Smad7, Smurf2, Strap, Stub1, Tgfb1, Tgfbr1, Tgfbr2, Uba52, Ubb, Ubc